MapMan bin: Chromatin organisation > post-translational histone modification > histone deacetylation > HD1 histone deacetylase family > class-I histone deacetylase activities > SNL-HDA19 histone deacetylase complex > deacetylase component HDA19
Species: Phyllostachys edulis
Database: MapMan bin assignment (PLAZA 5.0)
Identifier: 12.3.2.1.1.2.1
Parent bin: Chromatin organisation > post-translational histone modification > histone deacetylation > HD1 histone deacetylase family > class-I histone deacetylase activities > SNL-HDA19 histone deacetylase complex

Genes assigned to this bin (5):
- PH02Gene41858
- PH02Gene32658
- PH02Gene38628
- PH02Gene46167
- PH02Gene24923
